One subsystem of 2041036.3 (emmamglass/ProbioticsAndWomensHealth), a genome-scale metabolic model of Corynebacterium gottingense: 12 reactions and 10 genes.
The model file names no subsystems; reactions are grouped by the subsystem or pathway that their identifiers have in BiGG, VMH, KEGG or MetaCyc, so a group may be only a fragment of its pathway.
The model names genes by KEGG entries, such as cii:CIMIT_01255. These are probably homologs, not this organism's own genes.

1. UDP-N-acetylmuramate:NADP+ oxidoreductase, EC 1.1.1.158, 1.3.1.98
   UDP-MurNAc + NADP ⇌ UDP-N-acetylglucosamine enolpyruvate + NADPH + H+  (cytosol)
   Genes: cii:CIMIT_01255

2. UDP-N-acetylmuramate:NADP+ oxidoreductase, EC 1.1.1.158, 1.3.1.98
   UDP-MurNAc + NAD ⇌ NADH + H+ + UDP-N-acetylglucosamine enolpyruvate  (cytosol)
   Genes: cii:CIMIT_01255

3. Phosphoglucosamine Mutase, EC 5.4.2.10
   D-Glucosamine phosphate ⇌ D-Glucosamine1-phosphate  (cytosol)
   Genes: cii:CIMIT_02135

4. Glucosamine-1-Phosphate N-Acetyltransferase, EC 2.3.1.157
   D-Glucosamine1-phosphate + Acetyl-CoA → CoA + H+ + N-Acetyl-D-glucosamine1-phosphate  (cytosol)
   Genes: cii:CIMIT_03870

5. Udp-N-Acetylglucosamine Diphosphorylase, EC 2.7.7.23
   UTP + N-Acetyl-D-glucosamine1-phosphate ⇌ PPi + UDP-N-acetylglucosamine  (cytosol)
   Genes: cii:CIMIT_03870

6. UDP-N-acetyl-D-glucosamine 2-epimerase, EC 5.1.3.14
   UDP-N-acetylglucosamine ⇌ UDP-N-acetyl-D-mannosamine  (cytosol)
   Genes: cii:CIMIT_08825

7. UDP-N-acetyl-D-mannosamine:NAD+ 1-oxidoreductase, EC 1.1.1.-, 1.1.1.336
   UDP-N-acetyl-D-mannosamine + H2O + 2 NAD ⇌ UDP-N-acetyl-D-mannosaminouronate + 2 NADH + 3 H+  (cytosol)
   Genes: cmin:NCTC10288_00689

8. Phosphoenolpyruvate:Udp-N-Acetyl-D-Glucosamine 1-Carboxyvinyl-Transferase, EC 2.5.1.7
   UDP-N-acetylglucosamine + Phosphoenolpyruvate → UDP-N-acetylglucosamine enolpyruvate + Phosphate  (cytosol)
   Genes: cii:CIMIT_09805

9. CDP-4-dehydro-3,6-dideoxy-D-glucose:NAD+ 3-oxydoreductase, EC 1.17.1.1
   CDP-4-dehydro-3,6-dideoxy-D-glucose + H2O + NAD ⇌ CDP-4-dehydro-6-deoxy-D-glucose + NADH + H+  (cytosol)
   Genes: atx:GCD22_01562

10. CDP-4-dehydro-3,6-dideoxy-D-glucose:NADP+ 3-oxydoreductase, EC 1.17.1.1
   H2O + NADP + CDP-4-dehydro-3,6-dideoxy-D-glucose ⇌ NADPH + H+ + CDP-4-dehydro-6-deoxy-D-glucose  (cytosol)
   Genes: atx:GCD22_01562

11. chitobiose N-acetylglucosaminohydrolase, EC 3.2.1.52
   Chitobiose + H2O ⇌ 2 N-Acetyl-beta-D-glucosamine  (cytosol)
   Genes: cuv:CUREI_10310 or sgw:D7D53_08765

12. RXN-1223, EC 3.13.1.1
   UDP-glucose + Sulfite ⇌ UDP-6-sulfoquinovose + H2O  (cytosol)
   Genes: cii:CIMIT_03735

Subsystem: Amino sugar and nucleotide sugar metabolism